Cytoskeleton organisation > microtubular network > alpha-beta-Tubulin heterodimer
Durio zibethinus, MapMan bin assignment (PLAZA 5.0)

Identifier: 20.1.1
Parent bin: Cytoskeleton organisation > microtubular network
Child terms with annotated genes: Cytoskeleton organisation > microtubular network > alpha-beta-Tubulin heterodimer > component alpha-Tubulin (14); Cytoskeleton organisation > microtubular network > alpha-beta-Tubulin heterodimer > component beta-Tubulin (20)

Cytoskeleton organisation > microtubular network > alpha-beta-Tubulin heterodimer > component alpha-Tubulin (14):
- Duzib052G0108
- Duzib041G0563
- Duzib128G0524
- Duzib168G2164
- Duzib177G0381
- Duzib248G0611
- Duzib093G2013
- Duzib147G0668
- Duzib132G0126
- Duzib114G0371
- Duzib235G0387
- Duzib147G0621
- Duzib128G1219
- Duzib215G0001

Cytoskeleton organisation > microtubular network > alpha-beta-Tubulin heterodimer > component beta-Tubulin (20):
- Duzib168G1446
- Duzib116G0882
- Duzib205G1383
- Duzib128G2035
- Duzib041G0603
- Duzib068G0369
- Duzib160G0090
- Duzib170G0037
- Duzib235G1463
- Duzib168G2340
- Duzib093G1931
- Duzib084G0067
- Duzib150G0382
- Duzib084G0009
- Duzib084G0210
- Duzib084G0394
- Duzib205G1712
- Duzib205G1405
- Duzib128G0646
- Duzib150G0587
